Interleukin-17 signaling

Organism: Sus scrofa
Source: Reactome R-SSC-448424; GO: interleukin-17-mediated signaling pathway (GO:0097400)

Inferred computationally, by protein orthology, from the curated human pathway; names of forms and residue numbers follow that pathway's proteins.

Parent pathway: Signaling by Interleukins
Child pathways:
- MAP kinase activation

PMID: 24011563, 15577820, 23557798

Members (sub-pathways included) (50): A0A5G2QZC6, ATF1, ATF2, CHUK, CREB1, DUSP3, DUSP4, DUSP6, DUSP7, FOS, IKBKB, IKBKG, IRAK1, IRAK2, JUN, MAP2K3, MAP2K4, MAP2K6, MAP3K7, MAP3K8, MAPK1, MAPK10, MAPK11, MAPK14, MAPK3, MAPK7, MAPK8, MAPK9, MAPKAPK2, MAPKAPK3, NFKB1, PPP2CA, PPP2CB, PPP2R1A, PPP2R1B, PPP2R5D, RIPK2, RPS27A, RPS6KA1, RPS6KA2, RPS6KA5, TAB1, TAB2, TAB3, TNIP2, TRAF6, UBA52, UBC, UBE2V1, VRK3